Organism: Streptomyces tirandamycinicus. Proteins placed by automatic annotation (unreviewed entries).

Sub-pathway: L-glutamate 5-semialdehyde from L-glutamate
Step 1 of 2: glutamate 5-kinase (EC 2.7.2.11). Genes: proB (DDW44_08230, A0A2S1SQU4)
  L-glutamate + ATP = L-glutamyl 5-phosphate + ADP [RHEA:14877]
Step 2 of 2: glutamate-5-semialdehyde dehydrogenase (EC 1.2.1.41). Genes: proA (DDW44_08220, A0A2S1SQW2)
  L-glutamate 5-semialdehyde + phosphate + NADP(+) = L-glutamyl 5-phosphate + NADPH + H(+) [RHEA:19541]

Sub-pathway: L-proline from L-glutamate 5-semialdehyde
Step 1 of 1: pyrroline-5-carboxylate reductase (EC 1.5.1.2). Genes: proC (DDW44_17065, A0A2S1SV59)
  L-proline + NADP(+) = (S)-1-pyrroline-5-carboxylate + NADPH + 2 H(+) [RHEA:14109]
  L-proline + NAD(+) = (S)-1-pyrroline-5-carboxylate + NADH + 2 H(+) [RHEA:14105]

Not placed at a step:
Other members. Genes: rocD (DDW44_18620, A0A2S1SVY5)

Pathway: L-proline biosynthesis (amino-acid biosynthesis) in Streptomyces tirandamycinicus.
